Ribosome 50S subunit in Gottschalkia acidurici 9a

Genome GCF_000299355.1 (Tissierellia); 32 of 33 orthologous groups present.

- RplA, Ribosomal protein L1 (COG0081): CURI_RS11380 (WP_014968413.1, 232 aa)
- RplB, Ribosomal protein L2 (COG0090): CURI_RS11310 (WP_014968399.1, 281 aa)
- RplC, Ribosomal protein L3 (COG0087): CURI_RS11325 (WP_014968402.1, 209 aa)
- RplD, Ribosomal protein L4 (COG0088): CURI_RS11320 (WP_041701800.1, 207 aa)
- RplE, Ribosomal protein L5 (COG0094): CURI_RS11265 (WP_014968390.1, 180 aa)
- RplF, Ribosomal protein L6P/L9E (COG0097): CURI_RS11250 (WP_014968387.1, 179 aa)
- RplI, Ribosomal protein L9 (COG0359): CURI_RS16420 (WP_266354007.1, 78 aa), CURI_RS16425 (WP_266353543.1, 67 aa)
- RplJ, Ribosomal protein L10 (COG0244): CURI_RS11375 (WP_014968412.1, 168 aa)
- RplK, Ribosomal protein L11 (COG0080): CURI_RS11385 (WP_014968414.1, 141 aa)
- RplL, Ribosomal protein L7/L12 (COG0222): CURI_RS11370 (WP_014968411.1, 123 aa)
- RplM, Ribosomal protein L13 (COG0102): CURI_RS11150 (WP_014968368.1, 142 aa)
- RplN, Ribosomal protein L14 (COG0093): CURI_RS11275 (WP_014968392.1, 122 aa)
- RplO, Ribosomal protein L15 (COG0200): CURI_RS11230 (WP_014968383.1, 148 aa)
- RplP, Ribosomal protein L16/L10AE (COG0197): CURI_RS11290 (WP_014968395.1, 147 aa)
- RplQ, Ribosomal protein L17 (COG0203): CURI_RS11175 (WP_014968373.1, 113 aa)
- RplR, Ribosomal protein L18 (COG0256): CURI_RS11245 (WP_014968386.1, 120 aa)
- RplS, Ribosomal protein L19 (COG0335): CURI_RS08105 (WP_014967763.1, 113 aa)
- RplT, Ribosomal protein L20 (COG0292): CURI_RS04330 (WP_014967062.1, 116 aa)
- RplV, Ribosomal protein L22 (COG0091): CURI_RS11300 (WP_014968397.1, 111 aa)
- RplW, Ribosomal protein L23 (COG0089): CURI_RS11315 (WP_014968400.1, 96 aa)
- RplX, Ribosomal protein L24 (COG0198): CURI_RS11270 (WP_014968391.1, 102 aa)
- RplY, Ribosomal protein L25 (general stress protein Ctc) (COG1825): CURI_RS00510 (WP_014966321.1, 208 aa)
- RpmA, Ribosomal protein L27 (COG0211): CURI_RS09935 (WP_041701764.1, 96 aa)
- RpmB, Ribosomal protein L28 (COG0227): CURI_RS08370 (WP_014967816.1, 63 aa)
- RpmC, Ribosomal protein L29 (COG0255): CURI_RS11285 (WP_014968394.1, 67 aa)
- RpmD, Ribosomal protein L30/L7E (COG1841): CURI_RS11235 (WP_014968384.1, 58 aa)
- RpmE, Ribosomal protein L31 (COG0254): CURI_RS00905 (WP_041701332.1, 66 aa)
- RpmF, Ribosomal protein L32 (COG0333): CURI_RS08200 (WP_041701685.1, 59 aa)
- RpmG, Ribosomal protein L33 (COG0267): CURI_RS11400 (WP_014968417.1, 49 aa)
- RpmH, Ribosomal protein L34 (COG0230): CURI_RS14805 (WP_041701849.1, 44 aa)
- RpmI, Ribosomal protein L35 (COG0291): CURI_RS04325 (WP_014967061.1, 64 aa)
- RpmJ, Ribosomal protein L36 (COG0257): CURI_RS11200 (WP_041701799.1, 37 aa)
Not found in this genome: RplU (COG0261)
